Aeromonas_bestiarum_S9_bc9__testmultiplegenomes_RAST_fbamodel_SEED_model (TheMEMOLab/SalmonMicrobialGenomeAtlas_SMGA): Arginine and proline metabolism
Organism: Aeromonas bestiarum
24 reactions and 36 genes.
The model file names no subsystems; reactions are grouped by the subsystem or pathway that their identifiers have in BiGG, VMH, KEGG or MetaCyc, so a group may be only a fragment of its pathway.

reaction | equation | compartment | EC | gene rule | PMID
rxn02090_c0: Creatinine iminohydrolase | H2O + H+ + Creatinine ⇌ NH3 + N-Methylhydantoin | cytosol_0 | 3.5.4.1, 3.5.4.21 | Aeromonas_bestiarum_S9_bc9__testmultiplegenomes.RAST.CDS.3670 | -
rxn00395_c0: L-Arginine iminohydrolase | H2O + L-Arginine → NH3 + Citrulline | cytosol_0 | 3.5.3.6 | Aeromonas_bestiarum_S9_bc9__testmultiplegenomes.RAST.CDS.3862 | -
rxn15972_c0: N-acetyl-L-citrulline amidohydrolase | H2O + N-Acetyl-L-citrulline ⇌ Acetate + Citrulline | cytosol_0 | 3.5.1.16 | Aeromonas_bestiarum_S9_bc9__testmultiplegenomes.RAST.CDS.3085 | -
rxn00469_c0: N2-Acetyl-L-ornithine amidohydrolase | H2O + N-Acetylornithine ⇌ Acetate + Ornithine | cytosol_0 | 3.5.1.14, 3.5.1.16 | Aeromonas_bestiarum_S9_bc9__testmultiplegenomes.RAST.CDS.3085 | -
rxn00470_c0: L ornithine carboxy lyase putrescine forming | Ornithine + H+ → CO2 + Putrescine | cytosol_0 | 4.1.1.17 | Aeromonas_bestiarum_S9_bc9__testmultiplegenomes.RAST.CDS.2344 | -
rxn01019_c0: Carbamoyl-phosphate:L-ornithine carbamoyltransferase | Ornithine + Carbamoylphosphate → Phosphate + H+ + Citrulline | cytosol_0 | 2.1.3.3 | Aeromonas_bestiarum_S9_bc9__testmultiplegenomes.RAST.CDS.3082 or Aeromonas_bestiarum_S9_bc9__testmultiplegenomes.RAST.CDS.3864 | -
rxn09188_c0: Proline dehydrogenase | FAD + L-Proline ⇌ FADH2 + 1-Pyrroline-5-carboxylate | cytosol_0 | 1.5.99.8 | Aeromonas_bestiarum_S9_bc9__testmultiplegenomes.RAST.CDS.2891 | -
rxn00931_c0: L-Proline:NADP+ 5-oxidoreductase | NADP + L-Proline ⇌ NADPH + 2 H+ + 1-Pyrroline-5-carboxylate | cytosol_0 | 1.5.1.2 | Aeromonas_bestiarum_S9_bc9__testmultiplegenomes.RAST.CDS.4325 | -
rxn00929_c0: L-Proline:NAD+ 5-oxidoreductase | NAD + L-Proline ⇌ NADH + 2 H+ + 1-Pyrroline-5-carboxylate | cytosol_0 | 1.5.1.2 | Aeromonas_bestiarum_S9_bc9__testmultiplegenomes.RAST.CDS.4325 | -
rxn00405_c0: L arginine carboxy lyase agmatine forming | L-Arginine + H+ → CO2 + Agmatine | cytosol_0 | 4.1.1.19 | Aeromonas_bestiarum_S9_bc9__testmultiplegenomes.RAST.CDS.1931 | -
rxn00601_c0: succinyl-CoA:L-arginine N2-succinyltransferase | L-Arginine + Succinyl-CoA → CoA + H+ + N2-Succinyl-L-arginine | cytosol_0 | 2.3.1.109 | Aeromonas_bestiarum_S9_bc9__testmultiplegenomes.RAST.CDS.301 | -
rxn02927_c0: N2-succinyl-L-arginine iminohydrolase (decarboxylating) | 2 H2O + 2 H+ + N2-Succinyl-L-arginine → CO2 + 2 NH3 + N2-Succinyl-L-ornithine | cytosol_0 | 2.6.1.69, 3.5.3.23 | Aeromonas_bestiarum_S9_bc9__testmultiplegenomes.RAST.CDS.376 | -
rxn02944_c0: N2-succinyl-L-ornithine:2-oxoglutarate 5-aminotransferase | 2-Oxoglutarate + N2-Succinyl-L-ornithine ⇌ L-Glutamate + N-Succinyl-L-glutamate 5-semialdehyde | cytosol_0 | 2.6.1.13, 2.6.1.81 | Aeromonas_bestiarum_S9_bc9__testmultiplegenomes.RAST.CDS.300 | -
rxn00179_c0: ATP:L-glutamate 5-phosphotransferase | ATP + L-Glutamate → ADP + L-Glutamyl 5-phosphate | cytosol_0 | 2.7.2.11 | Aeromonas_bestiarum_S9_bc9__testmultiplegenomes.RAST.CDS.59 | -
rxn02373_c0: L glutamate 5 semialdehyde NADP plus 5 oxidoreductase phosphorylating | NADPH + H+ + L-Glutamyl 5-phosphate → NADP + Phosphate + L-Glutamate5-semialdehyde | cytosol_0 | 1.2.1.41 | Aeromonas_bestiarum_S9_bc9__testmultiplegenomes.RAST.CDS.60 | -
rxn02374_c0: L-glutamate 5-semialdehyde dehydratase (spontaneous) | L-Glutamate5-semialdehyde → H2O + H+ + 1-Pyrroline-5-carboxylate | cytosol_0 | - | unknown gene | -
rxn00183_c0: L-Glutamate 5-semialdehyde:NAD+ oxidoreductase | H2O + NAD + L-Glutamate5-semialdehyde → NADH + L-Glutamate + 2 H+ | cytosol_0 | 1.2.1.88, 1.5.1.12 | Aeromonas_bestiarum_S9_bc9__testmultiplegenomes.RAST.CDS.2891 | -
rxn00192_c0: Acetyl-CoA:L-glutamate N-acetyltransferase | Acetyl-CoA + L-Glutamate → CoA + H+ + N-Acetyl-L-glutamate | cytosol_0 | 2.3.1.1 | (Aeromonas_bestiarum_S9_bc9__testmultiplegenomes.RAST.CDS.979 or Aeromonas_bestiarum_S9_bc9__testmultiplegenomes.RAST.CDS.1212) or (Aeromonas_bestiarum_S9_bc9__testmultiplegenomes.RAST.CDS.982 or Aeromonas_bestiarum_S9_bc9__testmultiplegenomes.RAST.CDS.3252 or Aeromonas_bestiarum_S9_bc9__testmultiplegenomes.RAST.CDS.1905 or Aeromonas_bestiarum_S9_bc9__testmultiplegenomes.RAST.CDS.3245 or Aeromonas_bestiarum_S9_bc9__testmultiplegenomes.RAST.CDS.2158 or Aeromonas_bestiarum_S9_bc9__testmultiplegenomes.RAST.CDS.1104 or Aeromonas_bestiarum_S9_bc9__testmultiplegenomes.RAST.CDS.2420 or Aeromonas_bestiarum_S9_bc9__testmultiplegenomes.RAST.CDS.3274 or Aeromonas_bestiarum_S9_bc9__testmultiplegenomes.RAST.CDS.2364 or Aeromonas_bestiarum_S9_bc9__testmultiplegenomes.RAST.CDS.3255 or Aeromonas_bestiarum_S9_bc9__testmultiplegenomes.RAST.CDS.2178) or Aeromonas_bestiarum_S9_bc9__testmultiplegenomes.RAST.CDS.1532 | -
rxn01917_c0: ATP:N-acetyl-L-glutamate 5-phosphotransferase | ATP + N-Acetyl-L-glutamate ⇌ ADP + n-acetylglutamyl-phosphate | cytosol_0 | 2.7.2.8 | Aeromonas_bestiarum_S9_bc9__testmultiplegenomes.RAST.CDS.3083 | -
rxn02465_c0: N acetyl L glutamate 5 semialdehyde NADP plus 5 oxidoreductase phosphrylating | NADPH + H+ + n-acetylglutamyl-phosphate → NADP + Phosphate + 2-Acetamido-5-oxopentanoate | cytosol_0 | 1.2.1.38 | Aeromonas_bestiarum_S9_bc9__testmultiplegenomes.RAST.CDS.3084 | -
rxn00291_c0: N-succinyl-L-glutamate amidohydrolase | H2O + N-Succinyl-L-glutamate ⇌ L-Glutamate + Succinate | cytosol_0 | 3.5.1.96 | Aeromonas_bestiarum_S9_bc9__testmultiplegenomes.RAST.CDS.610 | -
rxn03422_c0: N-succinyl-L-glutamate 5-semialdehyde:NAD+ oxidoreductase | H2O + NAD + N-Succinyl-L-glutamate 5-semialdehyde → NADH + 2 H+ + N-Succinyl-L-glutamate | cytosol_0 | 1.2.1.-, 1.2.1.71 | Aeromonas_bestiarum_S9_bc9__testmultiplegenomes.RAST.CDS.302 | -
rxn01459_c0: 4-Aminobutyraldehyde:NAD+ oxidoreductase | H2O + NADP + 4-Aminobutanal → NADPH + 2 H+ + GABA | cytosol_0 | 1.2.1.3 | Aeromonas_bestiarum_S9_bc9__testmultiplegenomes.RAST.CDS.3462 or Aeromonas_bestiarum_S9_bc9__testmultiplegenomes.RAST.CDS.2372 or Aeromonas_bestiarum_S9_bc9__testmultiplegenomes.RAST.CDS.2042 | -
rxn01851_c0: 4-aminobutanal:NAD+ 1-oxidoreductase | H2O + NAD + 4-Aminobutanal → NADH + 2 H+ + GABA | cytosol_0 | 1.2.1.-, 1.2.1.19, 1.2.1.3 | (Aeromonas_bestiarum_S9_bc9__testmultiplegenomes.RAST.CDS.2372 or Aeromonas_bestiarum_S9_bc9__testmultiplegenomes.RAST.CDS.3462 or Aeromonas_bestiarum_S9_bc9__testmultiplegenomes.RAST.CDS.2042) or Aeromonas_bestiarum_S9_bc9__testmultiplegenomes.RAST.CDS.4184 | -